Protein modification > targeting peptide maturation > plastid > stromal processing peptidase (SPP)
Zea mays, MapMan bin assignment (PLAZA 5.0)

Identifier: 18.11.3.5
Parent bin: Protein modification > targeting peptide maturation > plastid

Genes assigned to this bin (2):
- LOC103629721 (stromal processing peptidase, chloroplastic)
- LOC103638768 (Stromal processing peptidase chloroplastic)
